Organism: Homo sapiens

Components:
CENPF (Centromere protein F, UniProt P49454)
CCDC68 (Coiled-coil domain-containing protein 68, UniProt Q9H2F9)
POLH (DNA polymerase eta, UniProt Q9Y253)

hu.MAP: huMAP3_10104.1
Evidence: machine learning method evidence used in automatic assertion (ECO:0008004)

Complex: Predicted complex CCDC68-CENPF-POLH
Complex Portal accession: CPX-12850